DNA replication in Bordetella trematum

Class: Genetic information processing. Proteins placed by automatic annotation (unreviewed entries).

Member: ribonucleoside-diphosphate reductase (EC 1.17.4.1). Genes: nrdB (SAMEA3906487_00719, A0A157QG78), nrdA (SAMEA3906487_00718, A0A157SAD5)
  a 2'-deoxyribonucleoside 5'-diphosphate + [thioredoxin]-disulfide + H2O = a ribonucleoside 5'-diphosphate + [thioredoxin]-dithiol [RHEA:23252]
